Organism: Acetobacter fabarum. Proteins placed by automatic annotation (unreviewed entries).

Sub-pathway: chorismate from D-erythrose 4-phosphate and phosphoenolpyruvate
Step 2 of 7: 3-dehydroquinate synthase (EC 4.2.3.4); shikimate kinase (EC 2.7.1.71). Genes: aroK (B8X00_02120, A0A269Y2K9)
  7-phospho-2-dehydro-3-deoxy-D-arabino-heptonate = 3-dehydroquinate + phosphate [RHEA:21968]
  shikimate + ATP = 3-phosphoshikimate + ADP + H(+) [RHEA:13121]
Step 3 of 7: 3-dehydroquinate dehydratase (EC 4.2.1.10). Genes: aroQ (B8X00_07195, A0A269XXY1)
  3-dehydroquinate = 3-dehydroshikimate + H2O [RHEA:21096]
Step 4 of 7: shikimate dehydrogenase (NADP(+)) (EC 1.1.1.25). Genes: aroE (B8X00_01940, A0A269Y1R0)
  shikimate + NADP(+) = 3-dehydroshikimate + NADPH + H(+) [RHEA:17737]
Step 6 of 7: 3-phosphoshikimate 1-carboxyvinyltransferase (EC 2.5.1.19). Genes: aroA (B8X00_05950, A0A269XZC7)
  3-phosphoshikimate + phosphoenolpyruvate = 5-O-(1-carboxyvinyl)-3-phosphoshikimate + phosphate [RHEA:21256]
Step 7 of 7: chorismate synthase (EC 4.2.3.5). Genes: aroC (B8X00_00535, A0A269Y0Z2)
  5-O-(1-carboxyvinyl)-3-phosphoshikimate = chorismate + phosphate [RHEA:21020]

Pathway: chorismate biosynthesis (metabolic intermediate biosynthesis) in Acetobacter fabarum.
